L-tryptophan biosynthesis in Chitinophaga agrisoli

Class: Amino-acid biosynthesis. Proteins placed by automatic annotation (unreviewed entries).

Sub-pathway: L-tryptophan from chorismate
Step 2 of 5: anthranilate phosphoribosyltransferase (EC 2.4.2.18). Genes: trpD (F0L74_18025, A0A5B2VSE6)
  N-(5-phospho-beta-D-ribosyl)anthranilate + diphosphate = 5-phospho-alpha-D-ribose 1-diphosphate + anthranilate [RHEA:11768]
Step 3 of 5: phosphoribosylanthranilate isomerase (EC 5.3.1.24). Genes: trpF (F0L74_18035, A0A5B2VU52)
  N-(5-phospho-beta-D-ribosyl)anthranilate = 1-(2-carboxyphenylamino)-1-deoxy-D-ribulose 5-phosphate [RHEA:21540]
Step 4 of 5: indole-3-glycerol-phosphate synthase (EC 4.1.1.48). Genes: trpC (F0L74_18030, A0A5B2VRW9)
  1-(2-carboxyphenylamino)-1-deoxy-D-ribulose 5-phosphate + H(+) = (1S,2R)-1-C-(indol-3-yl)glycerol 3-phosphate + CO2 + H2O [RHEA:23476]
Step 5 of 5: tryptophan synthase (EC 4.2.1.20). Genes: trpA (F0L74_18045, A0A5B2VT40), trpB (F0L74_18040, A0A5B2VU39)
  (1S,2R)-1-C-(indol-3-yl)glycerol 3-phosphate + L-serine = D-glyceraldehyde 3-phosphate + L-tryptophan + H2O [RHEA:10532]
